A KEGG organism pathway
Organism: Rhopilema esculentum (Eukaryotes > Animals > other Eumetazoa > Cnidarians)
Genes are placed on KEGG's reference pathway by orthology. The organism may not use every step.
Only part of this genome's gene assignments is listed here.

## Reaction sequence 1
Step 1: D-Mannose => D-Mannose 6-phosphate. ATP + D-Mannose <=> ADP + D-Mannose 6-phosphate (R01326, EC 2.7.1.1). Catalysed by hexokinase: 135695943.
Step 2: D-Mannose 6-phosphate <=> D-Mannose 1-phosphate (R01818, EC 5.4.2.8). Catalysed by phosphomannomutase: 135686071.
Step 3: D-Mannose 1-phosphate => GDP-mannose. GTP + D-Mannose 1-phosphate <=> Diphosphate + GDP-mannose (R00885, EC 2.7.7.13). Catalysed by mannose-1-phosphate guanylyltransferase: 135681533, 135692453.

## Reaction sequence 2
Step 1: GDP-mannose => GDP-4-dehydro-6-deoxy-D-mannose. GDP-mannose <=> GDP-4-dehydro-6-deoxy-D-mannose + H2O (R00888, EC 4.2.1.47). Catalysed by GDPmannose 4,6-dehydratase: 135686874.
Step 2: GDP-4-dehydro-6-deoxy-D-mannose => GDP-L-fucose. GDP-L-fucose + NADP+ <=> GDP-4-dehydro-6-deoxy-D-mannose + NADPH + H+ (R05692, EC 1.1.1.271). Catalysed by GDP-L-fucose synthase: 135696206.

## Further reactions
D-Fructose 6-phosphate <=> D-Mannose 6-phosphate. D-Mannose 6-phosphate <=> D-Fructose 6-phosphate (R00772, EC 5.3.1.8). Catalysed by mannose-6-phosphate isomerase: 135684258.
D-Fructose => D-Fructose 6-phosphate. ATP + D-Fructose <=> ADP + D-Fructose 6-phosphate (R00760, EC 2.7.1.1). Catalysed by hexokinase: 135695943.
D-Fructose 6-phosphate => D-Fructose 1,6-bisphosphate. ATP + D-Fructose 6-phosphate <=> ADP + D-Fructose 1,6-bisphosphate (R00756, EC 2.7.1.11). Catalysed by 6-phosphofructokinase 1: 135689749.
D-Fructose 1,6-bisphosphate => D-Fructose 6-phosphate. D-Fructose 1,6-bisphosphate + H2O <=> D-Fructose 6-phosphate + Orthophosphate (R00762, EC 3.1.3.11). Catalysed by fructose-1,6-bisphosphatase I: 135687310.
D-Fructose 1,6-bisphosphate <=> D-Glyceraldehyde 3-phosphate. D-Fructose 1,6-bisphosphate <=> Glycerone phosphate + D-Glyceraldehyde 3-phosphate (R01068, EC 4.1.2.13). Catalysed by fructose-bisphosphate aldolase, class I: 135683739.
D-Glyceraldehyde 3-phosphate <=> Glycerone phosphate (R01015, EC 5.3.1.1). Catalysed by triosephosphate isomerase (TIM): 135688152.
beta-D-Fructose 2,6-bisphosphate => D-Fructose 6-phosphate. beta-D-Fructose 2,6-bisphosphate + H2O <=> D-Fructose 6-phosphate + Orthophosphate (R00763, EC 3.1.3.46). Catalysed by 6-phosphofructo-2-kinase / fructose-2,6-biphosphatase 1: 135696588; 6-phosphofructo-2-kinase / fructose-2,6-biphosphatase 4: 135692751.
D-Fructose => D-Fructose 1-phosphate. ATP + D-Fructose <=> ADP + D-Fructose 1-phosphate (R00866, EC 2.7.1.3). Catalysed by ketohexokinase: 135684380.
D-Fructose 1-phosphate <=> Glycerone phosphate + D-Glyceraldehyde (R02568, EC 4.1.2.13). Catalysed by fructose-bisphosphate aldolase, class I: 135683739.
D-Glyceraldehyde => D-Glyceraldehyde 3-phosphate. ATP + D-Glyceraldehyde <=> ADP + D-Glyceraldehyde 3-phosphate (R01059, EC 2.7.1.28). Catalysed by triose/dihydroxyacetone kinase / FAD-AMP lyase (cyclizing): 135685989.
D-Sorbitol <=> D-Fructose. D-Sorbitol + NAD+ <=> D-Fructose + NADH + H+ (R00875, EC 1.1.1.14). Catalysed by L-iditol 2-dehydrogenase: 135685816.
D-Sorbitol <=> alpha-D-Glucose. D-Sorbitol + NADP+ <=> alpha-D-Glucose + NADPH + H+ (R01787, EC 1.1.1.21). Catalysed by aldehyde reductase: 135689210, 135689265.
L-Fucose => L-Fucose 1-phosphate. ATP + L-Fucose <=> ADP + L-Fucose 1-phosphate (R03161, EC 2.7.1.52). Catalysed by fucokinase: 135694001.
L-Fucose 1-phosphate <=> GDP-L-fucose. GTP + L-Fucose 1-phosphate <=> Diphosphate + GDP-L-fucose (R01951, EC 2.7.7.30). Catalysed by fucose-1-phosphate guanylyltransferase: 135692736.
L-Fuconate => 2-Dehydro-3-deoxy-L-fuconate. L-Fuconate <=> 2-Dehydro-3-deoxy-L-fuconate + H2O (R03688, EC 4.2.1.68). Catalysed by L-fuconate dehydratase: 135689162.
alpha-L-Fucopyranose <=> beta-L-Fucopyranose (R10764, EC 5.1.3.29). Catalysed by L-fucose mutarotase: 135682331.

This pathway is Fructose and mannose metabolism - Rhopilema esculentum.
KEGG pathway res00051
Class: Metabolism > Carbohydrate metabolism

## Modules complete in this genome
GDP-L-Fuc biosynthesis, GDP-Man => GDP-L-Fuc (M01016)
GDP-Man biosynthesis, Man => GDP-Man (M01015)
GDP-Man biosynthesis, Fru-6P => GDP-Man (M01000)
